Organism: Tripterygium wilfordii
Source: MapMan bin assignment (PLAZA 5.0)

3-O-glycosyltransferase (5):
TWI31G0312, TWI31G0319, TWI31G1154, TWI31G1236, TWI79G1475

Subgroup 2 (5):
TWI14G0762, TWI14G0764, TWI32G1367, TWI34G0675, TWI34G1390

Rhamnosyltransferase (2):
TWI81G0803, TWI75G0901

MapMan bin: Secondary metabolism > phenolics > flavonoid biosynthesis > flavonol glycosides
Identifier: 9.2.2.7
Parent bin: Secondary metabolism > phenolics > flavonoid biosynthesis
Child terms with annotated genes: Secondary metabolism > phenolics > flavonoid biosynthesis > flavonol glycosides > flavonol 3-O-glycosyltransferase (5); Secondary metabolism > phenolics > flavonoid biosynthesis > flavonol glycosides > flavonol-3-O-rhamnosyltransferase (5); Secondary metabolism > phenolics > flavonoid biosynthesis > flavonol glycosides > flavonol-3-O-glycoside rhamnosyltransferase (2)
